Fructose and mannose metabolism in Erysipelatoclostridium ramosum ERR2221231
Subsystem of AGORA2 Erysipelatoclostridium ramosum ERR2221231, a genome-scale metabolic model of Erysipelatoclostridium ramosum ERR2221231, version 2.01. It holds 7 reactions and 11 genes.

1. D-Fructose 1-Phosphate D-Glyceraldehyde-3-Phosphate-Lyase (FBA2), EC 4.1.2.13
   D-Fructose 1-phosphate <=> Dihydroxyacetone phosphate + D-Glyceraldehyde  (cytosol)
   Genes: ERR2221231.contigs.RAST.CDS.2133

2. Hexokinase (D-Mannose:ATP) (HEX4), EC 2.7.1.1, 2.7.1.7
   ATP + D-Mannose => ADP + proton + D-Mannose 6-phosphate  (cytosol)

3. Mannose-6-Phosphate Isomerase (MAN6PI), EC 5.3.1.8
   D-Mannose 6-phosphate <=> D-Fructose 6-phosphate  (cytosol)
   Genes: (ERR2221231.contigs.RAST.CDS.3459 or ERR2221231.contigs.RAST.CDS.227) or ERR2221231.contigs.RAST.CDS.2862

4. Phosphomannomutase (PMANM), EC 5.4.2.8
   D-Mannose 1-phosphate <=> D-Mannose 6-phosphate  (cytosol)
   Genes: ERR2221231.contigs.RAST.CDS.826

5. Alpha-galactosidase (EC 3.2.1.22) (MANA4)
   Water + mannotriose (beta-1,4) <=> D-Galactose + Melibiose  (cytosol)
   Genes: ERR2221231.contigs.RAST.CDS.3213 or ERR2221231.contigs.RAST.CDS.668 or ERR2221231.contigs.RAST.CDS.1357 or ERR2221231.contigs.RAST.CDS.3212

6. D-Sorbitol Dehydrogenase (D-Fructose Producing) (SBTD_D2), EC 1.1.1.14, 1.1.1.15
   Nicotinamide adenine dinucleotide + D-glucitol => D-Fructose + proton + Nicotinamide adenine dinucleotide - reduced  (cytosol)
   Genes: ERR2221231.contigs.RAST.CDS.3184

7. Hexokinase (D-Fructose:ATP) (HEX7), EC 2.7.1.1, 2.7.1.4
   ATP + D-Fructose => ADP + D-Fructose 6-phosphate + proton  (cytosol)
   Genes: ERR2221231.contigs.RAST.CDS.1630